Novobiocin biosynthesis - Tsuneonella flava
KEGG pathway tfv00401
Organism: Tsuneonella flava (Prokaryotes > Bacteria > Alphaproteobacteria > Tsuneonella)
Genes are placed on KEGG's reference pathway by orthology. The organism may not use every step.
Class: Metabolism > Biosynthesis of other secondary metabolites

Reactions
  L-Tyrosine <=> 3-(4-Hydroxyphenyl)pyruvate. L-Tyrosine + 2-Oxoglutarate <=> 3-(4-Hydroxyphenyl)pyruvate + L-Glutamate (R00734, EC 2.6.1.57, 2.6.1.9). Catalysed by histidinol-phosphate aminotransferase: IDJ81_06480; aromatic-amino-acid transaminase: IDJ81_00875.
  Prephenate => 3-(4-Hydroxyphenyl)pyruvate. Prephenate + NAD+ <=> 3-(4-Hydroxyphenyl)pyruvate + CO2 + NADH + H+ (R01728, EC 1.3.1.12). Catalysed by cyclohexadieny/prephenate dehydrogenase: IDJ81_06475.
